Nitrotoluene degradation - Comamonas aquatica
KEGG pathway caqt00633
Organism: Comamonas aquatica (Prokaryotes > Bacteria > Betaproteobacteria > Comamonas)
Genes are placed on KEGG's reference pathway by orthology. The organism may not use every step.
Class: Metabolism > Xenobiotics biodegradation and metabolism

Reactions:
* Trinitrotoluene => 4-Hydroxylamino-2,6-dinitrotoluene. Trinitrotoluene + 2 NADPH + 2 H+ <=> 4-Hydroxylamino-2,6-dinitrotoluene + 2 NADP+ + H2O (R08014, EC 1.-.-.-). Catalysed by N-ethylmaleimide reductase: KAQ61_11815.
* Trinitrotoluene => 4-Hydroxylamino-2,6-dinitrotoluene. Trinitrotoluene + 2 NADH + 2 H+ <=> 4-Hydroxylamino-2,6-dinitrotoluene + 2 NAD+ + H2O (R08017, EC 1.-.-.-). Catalysed by N-ethylmaleimide reductase: KAQ61_11815.
* Trinitrotoluene => 2-Hydroxylamino-4,6-dinitrotoluene. Trinitrotoluene + 2 NADH + 2 H+ <=> 2-Hydroxylamino-4,6-dinitrotoluene + 2 NAD+ + H2O (R08042, EC 1.-.-.-). Catalysed by N-ethylmaleimide reductase: KAQ61_11815.
